Organism: Heterocephalus glaber
Source: Rat Genome Database Pathway Ontology annotations
Evidence codes: ISO sequence orthology

Genes annotated directly: ISO from SMPDB (20):
- F7 (coagulation factor VII)
- Plg (plasminogen)
- F13b (coagulation factor XIII B chain)
- Col1a1 (collagen type I alpha 1 chain)
- F5 (coagulation factor V)
- F2 (coagulation factor II, thrombin)
- F3 (coagulation factor III, tissue factor)
- Fga (fibrinogen alpha chain)
- Ggcx (gamma-glutamyl carboxylase)
- Plat (plasminogen activator, tissue type)
- Klkb1 (kallikrein B1)
- F13a1 (coagulation factor XIII A chain)
- F11 (coagulation factor XI)
- F10 (coagulation factor X)
- F8 (coagulation factor VIII)
- F12 (coagulation factor XII)
- F9 (coagulation factor IX)
- Fgb (fibrinogen beta chain)
- Vkorc1 (vitamin K epoxide reductase complex subunit 1)
- Fgg (fibrinogen gamma chain)

Pathway: aminocaproic acid pharmacodynamics pathway
The pathway of aminocaproic acid-target interaction and of the biochemical or physiological responses to drug. Genetic variations can cause differences in the response of the organism to the drug.
Identifier: PW:0001655
Parent terms: is a aminocaproic acid drug pathway
